Purine nucleotide biosynthesis in Mixta intestinalis

Class: Purine metabolism. Proteins placed by automatic annotation (unreviewed entries).

Other members. Genes: purR (C7M51_01180, A0A6P1PYN0)
